EMBL GEMs Pasteurella multocida ATCC 43137: 4 hydroxyphenylacetate catabolism
Organism: Pasteurella multocida ATCC 43137
8 reactions and 10 genes.
The model file names no subsystems; reactions are grouped by the subsystem or pathway that their identifiers have in BiGG, VMH, KEGG or MetaCyc, so a group may be only a fragment of its pathway.

- FADH2 + O2 + 4-Hydroxyphenylacetate => FAD + H2O + 3-4-Dihydroxyphenylacetate in the cytosol. 4 hydroxyphenylacetate 3 monooxygenase FADH2 (EC 1.14.14.9), encoded by hpaB.
- O2 + 3-4-Dihydroxyphenylacetate => H+ + 2-Hydroxy-5-carboxymethylmuconate-Semialdehyde in the cytosol. 3 4 dihydroxyphenylacetate 2 3 dioxygenase (EC 1.13.11.15), encoded by hpaD.
- H2O + NAD+ + 2-Hydroxy-5-carboxymethylmuconate-Semialdehyde => 2 H+ + NADH + 5-Carboxymethyl-2-hydroxymuconate in the cytosol. 4 carboxy 2 hydroxymuconate 6 semialdehyde dehydrogenase (EC 1.2.1.60), encoded by WP_005755124.1 or WP_016504470.1.
- 5-Carboxymethyl-2-hydroxymuconate => 5-Carboxy-2-oxohept-3-enedioate in the cytosol. 5 carboxymethyl 2 hydroxymuconate delta isomerase (EC 5.3.3.10), encoded by WP_015702566.1.
- H+ + 5-Carboxy-2-oxohept-3-enedioate => CO2 + 2-Hydroxyhepta-2-4-dienedioate in the cytosol. 5 carboxy 2 oxohept 3 enedioate decarboxylation, encoded by WP_005724337.1 or WP_015702564.1.
- H2O + 2-Hydroxyhepta-2-4-dienedioate => 4-Hydroxy-2-ketopimelate in the cytosol. 2hh24dd hydratase, encoded by WP_015702568.1.
- 4-Hydroxy-2-ketopimelate => Pyruvate + Succinic semialdehyde in the cytosol. 4h2kpi Lyase (EC 4.1.2.52), encoded by WP_015702569.1.
- H+ + NADH + O2 + 4-Hydroxyphenylacetate => H2O + NAD+ + 3-4-Dihydroxyphenylacetate in the cytosol. 4 hydroxyphenylacetate 3 monooxygenase nadh (EC 1.14.14.9), encoded by hpaC or hpaB or (hpaC and hpaB).

Genes: WP_015702568.1, WP_015702569.1, hpaB, WP_005755124.1, WP_016504470.1, WP_015702566.1, hpaD, hpaC, WP_005724337.1, WP_015702564.1